A KEGG organism pathway
Organism: Thermococcus onnurineus (Prokaryotes > Archaea > Methanobacteriota > Thermococcus)
Genes are placed on KEGG's reference pathway by orthology. The organism may not use every step.

Reactions
  Phenylpyruvate <=> L-Phenylalanine. L-Phenylalanine + 2-Oxoglutarate <=> Phenylpyruvate + L-Glutamate (R00694, EC 2.6.1.1, 2.6.1.9). Catalysed by aspartate aminotransferase: TON_1259, TON_1141; histidinol-phosphate aminotransferase: TON_0678, TON_0886.

Name of this pathway: Phenylalanine metabolism - Thermococcus onnurineus
KEGG pathway ton00360
Class: Metabolism > Amino acid metabolism
